Nucleotide Salvage Pathway in Chlorobium tepidum TLS
Subsystem of EMBL GEMs Chlorobium tepidum TLS, a genome-scale metabolic model of Chlorobium tepidum TLS. It holds 77 reactions and 33 genes.
The model file names no subsystems; reactions are grouped by the subsystem or pathway that their identifiers have in BiGG, VMH, KEGG or MetaCyc, so a group may be only a fragment of its pathway.

reaction | equation | compartment | EC | gene rule | PMID
ADK1: Adenylate kinase | AMP + ATP <=> 2 ADP | cytosol | 2.7.4.3 | NP_662076.1 | -
AP4AS: Ap4A synthetase | 2 ATP + H+ => P1,P4-Bis(5'-adenosyl) tetraphosphate + Diphosphate | cytosol | 2.7.7 | NP_662274.1 | -
AP4AH: Ap4A hydrolase | P1,P4-Bis(5'-adenosyl) tetraphosphate + H2O => 2 ADP + 2 H+ | cytosol | 3.6.1.41 | - | -
ATPHs: ATP amine hydrolysis (spontaneous) | ATP + H+ + H2O => ITP + Ammonium | cytosol | 3.5.4.18 | none (spontaneous) | -
ADK4: Adentylate kinase (ITP) | AMP + ITP <=> ADP + IDP | cytosol | - | - | -
NTP10: Nucleoside-triphosphatase (ITP) | H2O + ITP => H+ + IDP + Phosphate | cytosol | 3.6.1.5 | NP_662457.1 | -
NTPP9: Nucleoside triphosphate pyrophosphorylase (itp) | H2O + ITP => H+ + IMP + Diphosphate | cytosol | 3.6.1.8 | NP_661234.1 or NP_662961.1 | -
NTD11: 5'-nucleotidase (IMP) | H2O + IMP => Inosine + Phosphate | cytosol | 3.1.3.5 | NP_662440.1 | -
PUNP5: Purine-nucleoside phosphorylase (Inosine) | Inosine + Phosphate <=> Hypoxanthine + Alpha-D-Ribose 1-phosphate | cytosol | 2.4.2.15 | NP_662694.1 | -
HXPRT: Hypoxanthine phosphoribosyltransferase (Hypoxanthine) | Hypoxanthine + 5-Phospho-alpha-D-ribose 1-diphosphate => IMP + Diphosphate | cytosol | 2.4.2.8 | NP_662412.1 | -
PUNP6: Purine-nucleoside phosphorylase (Deoxyinosine) | Deoxyinosine + Phosphate <=> 2-Deoxy-D-ribose 1-phosphate + Hypoxanthine | cytosol | 2.4.2.4 | NP_662694.1 | -
DURIPP: Deoxyuridine phosphorylase | Deoxyuridine + Phosphate <=> 2-Deoxy-D-ribose 1-phosphate + Uracil | cytosol | 2.4.2.4 | NP_662694.1 | -
PUNP2: Purine-nucleoside phosphorylase (Deoxyadenosine) | Deoxyadenosine + Phosphate <=> 2-Deoxy-D-ribose 1-phosphate + Adenine | cytosol | 2.4.2.1 | NP_662694.1 | -
PUNP4: Purine-nucleoside phosphorylase (Deoxyguanosine) | Deoxyguanosine + Phosphate <=> 2-Deoxy-D-ribose 1-phosphate + Guanine | cytosol | 2.4.2.4 | NP_662694.1 | -
GUAPRT: Guanine phosphoribosyltransferase | Guanine + 5-Phospho-alpha-D-ribose 1-diphosphate => GMP + Diphosphate | cytosol | 2.4.2.8 | NP_661197.1 or NP_662412.1 | -
GK1: Guanylate kinase (GMP:ATP) | ATP + GMP <=> ADP + GDP | cytosol | 2.7.4.8 | NP_661151.1 or NP_662034.1 | -
NTD9: 5'-nucleotidase (GMP) | GMP + H2O => Guanosine + Phosphate | cytosol | 3.1.3.5 | NP_661913.1 or NP_662440.1 | -
PUNP3: Purine-nucleoside phosphorylase (Guanosine) | Guanosine + Phosphate <=> Guanine + Alpha-D-Ribose 1-phosphate | cytosol | 2.4.2.15 | NP_662694.1 | -
PUNP1: Purine-nucleoside phosphorylase (Adenosine) | Adenosine + Phosphate <=> Adenine + Alpha-D-Ribose 1-phosphate | cytosol | 2.4.2.1 | NP_662694.1 | -
ADPT: Adenine phosphoribosyltransferase | Adenine + 5-Phospho-alpha-D-ribose 1-diphosphate => AMP + Diphosphate | cytosol | 2.4.2.8 | NP_661197.1 or NP_662412.1 | -
PUNP7: Purine-nucleoside phosphorylase (Xanthosine) | Phosphate + Xanthosine <=> Alpha-D-Ribose 1-phosphate + Xanthine | cytosol | 2.4.2.1 | NP_662694.1 | -
PYNP2r: Pyrimidine-nucleoside phosphorylase (uracil) | Phosphate + Uridine <=> Alpha-D-Ribose 1-phosphate + Uracil | cytosol | 2.4.2.3 | - | -
XPPT: Xanthine phosphoribosyltransferase | 5-Phospho-alpha-D-ribose 1-diphosphate + Xanthine => Diphosphate + Xanthosine 5'-phosphate | cytosol | 2.4.2.8 | NP_662412.1 | -
NTD10: 5'-nucleotidase (XMP) | H2O + Xanthosine 5'-phosphate => Phosphate + Xanthosine | cytosol | 3.1.3.5 | NP_661913.1 or NP_662440.1 | -
CSND: Cytosine deaminase | Cytosine + H+ + H2O => Ammonium + Uracil | cytosol | 3.5.4.1 | NP_661285.1 or NP_661488.1 | -
CYTK1: Cytidylate kinase (CMP) | ATP + CMP <=> ADP + CDP | cytosol | 2.7.4.25 | NP_661190.1 | -
NDPK3: Nucleoside-diphosphate kinase (ATP:CDP) | ATP + CDP <=> ADP + CTP | cytosol | 2.7.4.6 | NP_662878.1 | -
NTP5: Nucleoside-triphosphatase (CTP) | CTP + H2O => CDP + H+ + Phosphate | cytosol | 3.6.1.5 | NP_662457.1 | -
RNDR3: Ribonucleoside-diphosphate reductase (CDP) | CDP + Reduced thioredoxin => DCDP + H2O + Oxidized thioredoxin | cytosol | 1.17.4.1 | NP_661478.1 or NP_661735.1 or NP_662105.1 | -
CYTK2: Cytidylate kinase (dCMP) | ATP + DCMP <=> ADP + DCDP | cytosol | 2.7.4.25 | NP_661190.1 | -
NDPK7: Nucleoside-diphosphate kinase (ATP:dCDP) | ATP + DCDP <=> ADP + DCTP | cytosol | 2.7.4.6 | NP_662878.1 | -
NTPP3: Nucleoside triphosphate pyrophosphorylase (dctp) | DCTP + H2O => DCMP + H+ + Diphosphate | cytosol | 3.6.1.65 | NP_661583.1 or NP_662681.1 or NP_662961.1 | -
NTD3: 5'-nucleotidase (dCMP) | DCMP + H2O => Deoxycytidine + Phosphate | cytosol | 3.1.3.89 | NP_661913.1 or NP_662440.1 | -
NTPP4: Nucleoside triphosphate pyrophosphorylase (ctp) | CTP + H2O => CMP + H+ + Diphosphate | cytosol | 3.6.1.8 | NP_661583.1 or NP_662961.1 | -
DGUNC: Diguanylate cyclase | 2 GTP => 2 Diphosphate + Cyclic diguanosine monophosphate | cytosol | - | NP_661100.1 or NP_661996.1 or NP_662245.1 or NP_662282.1 | -
GTPHs: GTP amine hydrolysis (spontaneous) | GTP + H+ + H2O => Ammonium + XTP | cytosol | - | none (spontaneous) | -
NTPP11: Nucleoside triphosphate pyrophosphorylase (xtp) | H2O + XTP => H+ + Diphosphate + Xanthosine 5'-phosphate | cytosol | 3.6.1.66 | NP_661234.1 | -
LDGUNPD: Linear diguanylate phosphodiesterase | H2O + 5-Phosphoguanylyl(3->5)guanosine => 2 GMP + H+ | cytosol | - | - | -
NDPK1: Nucleoside-diphosphate kinase (ATP:GDP) | ATP + GDP <=> ADP + GTP | cytosol | 2.7.4.6 | NP_662878.1 | -
NDPK2: Nucleoside-diphosphate kinase (ATP:UDP) | ATP + UDP <=> ADP + UTP | cytosol | 2.7.4.6 | NP_662878.1 | -
NTPP8: Nucleoside triphosphate pyrophosphorylase (utp) | H2O + UTP => H+ + Diphosphate + UMP | cytosol | 3.6.1.8 | NP_662961.1 | -
NTD2: 5'-nucleotidase (UMP) | H2O + UMP => Phosphate + Uridine | cytosol | 3.1.3.5 | NP_661913.1 or NP_662440.1 | -
UMPK: UMP kinase | ATP + UMP <=> ADP + UDP | cytosol | 2.7.4.4 | NP_661190.1 or NP_662658.1 | -
NNATr: Nicotinate-nucleotide adenylyltransferase | ATP + H+ + Nicotinate D-ribonucleotide <=> Deamino-NAD+ + Diphosphate | cytosol | 2.7.7.18 | NP_660922.1 | -
NTD4: 5'-nucleotidase (CMP) | CMP + H2O => Cytidine + Phosphate | cytosol | 3.1.3.91 | NP_661913.1 or NP_662440.1 | -
CYTDK1: ATP:cytidine 5'-phosphotransferase | ATP + Cytidine => ADP + CMP + H+ | cytosol | 2.7.1.48 | - | -
NTD7: 5'-nucleotidase (AMP) | AMP + H2O => Adenosine + Phosphate | cytosol | 3.1.3.5 | NP_661913.1 or NP_662440.1 | -
ADNK1: Adenosine kinase | Adenosine + ATP => ADP + AMP + H+ | cytosol | 2.7.1.74 | NP_661869.1 | -
NTP3: Nucleoside-triphosphatase (GTP) | GTP + H2O => GDP + H+ + Phosphate | cytosol | 3.6.5.6 | NP_662457.1 | -
NTPP2: Nucleoside triphosphate pyrophosphorylase (gtp) | GTP + H2O => GMP + H+ + Diphosphate | cytosol | 3.6.1.8 | NP_662961.1 | -
NTPP6: Nucleoside triphosphate pyrophosphorylase (atp) | ATP + H2O => AMP + H+ + Diphosphate | cytosol | 3.6.1.8 | NP_662961.1 | -
RNDR1: Ribonucleoside-diphosphate reductase (ADP) | ADP + Reduced thioredoxin => DADP + H2O + Oxidized thioredoxin | cytosol | 1.17.4.1 | NP_661478.1 or NP_661735.1 or NP_662105.1 | -
DADK: Deoxyadenylate kinase | ATP + DAMP <=> ADP + DADP | cytosol | 2.7.4.3 | NP_661883.1 or NP_662076.1 | -
NDPK8: Nucleoside-diphosphate kinase (ATP:dADP) | ATP + DADP <=> ADP + DATP | cytosol | 2.7.4.6 | NP_662878.1 | -
DATPHs: DATP amine hydrolysis (spontaneous) | DATP + H+ + H2O => DITP + Ammonium | cytosol | - | none (spontaneous) | -
NTPP10: Nucleoside triphosphate pyrophosphorylase (ditp) | DITP + H2O => DIMP + H+ + Diphosphate | cytosol | 3.6.1.66 | NP_661234.1 or NP_662961.1 | -
NTD12: 5'-nucleotidase (dIMP) | DIMP + H2O => Deoxyinosine + Phosphate | cytosol | - | - | -
NTPP5: Nucleoside triphosphate pyrophosphorylase (datp) | DATP + H2O => DAMP + H+ + Diphosphate | cytosol | 3.6.1.19 | NP_662961.1 | -
NTD6: 5'-nucleotidase (dAMP) | DAMP + H2O => Deoxyadenosine + Phosphate | cytosol | 3.1.3.89 | NP_661913.1 or NP_662440.1 | -
RNDR2: Ribonucleoside-diphosphate reductase (GDP) | GDP + Reduced thioredoxin => DGDP + H2O + Oxidized thioredoxin | cytosol | 1.17.4.1 | NP_661478.1 or NP_661735.1 or NP_662105.1 | -
DGK1: Deoxyguanylate kinase (dGMP:ATP) | ATP + DGMP <=> ADP + DGDP | cytosol | 2.7.4.8 | NP_661151.1 or NP_662034.1 | -
NDPK5: Nucleoside-diphosphate kinase (ATP:dGDP) | ATP + DGDP <=> ADP + DGTP | cytosol | 2.7.4.6 | NP_662878.1 | -
NTPP1: Nucleoside triphosphate pyrophosphorylase (dgtp) | DGTP + H2O => DGMP + H+ + Diphosphate | cytosol | 3.6.1.19 | NP_662961.1 | -
NTD8: 5'-nucleotidase (dGMP) | DGMP + H2O => Deoxyguanosine + Phosphate | cytosol | 3.1.3.89 | NP_661913.1 or NP_662440.1 | -
RNDR4: Ribonucleoside-diphosphate reductase (UDP) | Reduced thioredoxin + UDP => DUDP + H2O + Oxidized thioredoxin | cytosol | 1.17.4.1 | NP_661478.1 or NP_661735.1 or NP_662105.1 | -
NDPK6: Nucleoside-diphosphate kinase (ATP:dUDP) | ATP + DUDP <=> ADP + DUTP | cytosol | 2.7.4.6 | NP_662878.1 | -
DUTPDP: DUTP diphosphatase | DUTP + H2O => DUMP + H+ + Diphosphate | cytosol | 3.6.1.23 | NP_662304.1 or NP_662681.1 or NP_662961.1 | -
NTD1: 5'-nucleotidase (dUMP) | DUMP + H2O => Deoxyuridine + Phosphate | cytosol | 3.1.3.89 | NP_661913.1 or NP_662440.1 | -
DURIK1: Deoxyuridine kinase (ATP:Deoxyuridine) | ATP + Deoxyuridine => ADP + DUMP + H+ | cytosol | 2.7.1.21 | NP_661659.1 | -
TMDS: Thymidylate synthase | DUMP + 5,10-Methylenetetrahydrofolate => 7,8-Dihydrofolate + DTMP | cytosol | 2.1.1.45 | NP_662437.1 | -
DTMPK: DTMP kinase | ATP + DTMP <=> ADP + DTDP | cytosol | 2.7.4.9 | NP_662201.1 | -
NDPK4: Nucleoside-diphosphate kinase (ATP:dTDP) | ATP + DTDP <=> ADP + DTTP | cytosol | 2.7.4.6 | NP_662878.1 | -
NTPP7: Nucleoside triphosphate pyrophosphorylase (dttp) | DTTP + H2O => DTMP + H+ + Diphosphate | cytosol | 3.6.1.19 | NP_662681.1 or NP_662961.1 | -
NTD5: 5'-nucleotidase (dTMP) | DTMP + H2O => Phosphate + Thymidine | cytosol | 3.1.3.89 | NP_661913.1 or NP_662440.1 | -
TMDK1: Thymidine kinase (ATP:thymidine) | ATP + Thymidine => ADP + DTMP + H+ | cytosol | 2.7.1.21 | NP_661659.1 | -
URIDK2r: Uridylate kinase (dUMP) | ATP + DUMP <=> ADP + DUDP | cytosol | 2.7.4.9 | NP_661190.1 or NP_662658.1 | -
RNTR1c: Ribonucleoside-triphosphate reductase (ATP) (flavodoxin) | ATP + Flavodoxin (reduced) - obsolete => DATP + H2O + Flavodoxin (oxidized) - obsolete | cytosol | - | - | -